D-glycero-D-manno-heptose 7-phosphate biosynthesis in Pseudomonas caspiana

Class: Carbohydrate biosynthesis. Proteins placed by automatic annotation (unreviewed entries).

Sub-pathway: D-glycero-alpha-D-manno-heptose 7-phosphate and D-glycero-beta-D-manno-heptose 7-phosphate from sedoheptulose 7-phosphate
Step 1 of 1: D-sedoheptulose-7-phosphate isomerase (EC 5.3.1.28). Genes: gmhA (AUC60_04320, A0A1Y3P6H8)
  2 D-sedoheptulose 7-phosphate = D-glycero-alpha-D-manno-heptose 7-phosphate + D-glycero-beta-D-manno-heptose 7-phosphate [RHEA:27489]
